Organism: Chromobacterium paludis. Proteins placed by automatic annotation (unreviewed entries).

Sub-pathway: (S)-tetrahydrodipicolinate from L-aspartate
Step 1 of 4: aspartate kinase (EC 2.7.2.4). Genes: FYK34_00765 (A0A5C1DE93)
  L-aspartate + ATP = 4-phospho-L-aspartate + ADP [RHEA:23776]
Step 2 of 4: aspartate-semialdehyde dehydrogenase (EC 1.2.1.11). Genes: asd (FYK34_08255, A0A5C1DFJ3)
  L-aspartate 4-semialdehyde + phosphate + NADP(+) = 4-phospho-L-aspartate + NADPH + H(+) [RHEA:24284]
Step 3 of 4: 4-hydroxy-tetrahydrodipicolinate synthase (EC 4.3.3.7). Genes: dapA (FYK34_05170, A0A5C1DHB6), dapA (FYK34_12355, A0A5C1DHU9)
  L-aspartate 4-semialdehyde + pyruvate = (2S,4S)-4-hydroxy-2,3,4,5-tetrahydrodipicolinate + H2O + H(+) [RHEA:34171]
Step 4 of 4: 4-hydroxy-tetrahydrodipicolinate reductase (EC 1.17.1.8). Genes: dapB (FYK34_04185, A0A5C1DDN7)
  (S)-2,3,4,5-tetrahydrodipicolinate + NADP(+) + H2O = (2S,4S)-4-hydroxy-2,3,4,5-tetrahydrodipicolinate + NADPH + H(+) [RHEA:35331]
  (S)-2,3,4,5-tetrahydrodipicolinate + NAD(+) + H2O = (2S,4S)-4-hydroxy-2,3,4,5-tetrahydrodipicolinate + NADH + H(+) [RHEA:35323]

Sub-pathway: LL-2,6-diaminopimelate from (S)-tetrahydrodipicolinate (succinylase route)
Step 1 of 3: 2,3,4,5-tetrahydropyridine-2,6-dicarboxylate N-succinyltransferase (EC 2.3.1.117). Genes: dapD (FYK34_16375, A0A5C1DK50)
  (S)-2,3,4,5-tetrahydrodipicolinate + succinyl-CoA + H2O = (S)-2-succinylamino-6-oxoheptanedioate + CoA [RHEA:17325]
Step 3 of 3: succinyl-diaminopimelate desuccinylase (EC 3.5.1.18). Genes: dapE (FYK34_02565, A0A5C1DF03)
  N-succinyl-(2S,6S)-2,6-diaminopimelate + H2O = (2S,6S)-2,6-diaminopimelate + succinate [RHEA:22608]

Sub-pathway: DL-2,6-diaminopimelate from LL-2,6-diaminopimelate
Step 1 of 1: diaminopimelate epimerase (EC 5.1.1.7). Genes: dapF (FYK34_06895, A0A5C1DEU8)
  (2S,6S)-2,6-diaminopimelate = meso-2,6-diaminopimelate [RHEA:15393]

Sub-pathway: L-lysine from DL-2,6-diaminopimelate
Step 1 of 1: diaminopimelate decarboxylase (EC 4.1.1.20). Genes: lysA (FYK34_13235, A0A5C1DI68)
  meso-2,6-diaminopimelate + H(+) = L-lysine + CO2 [RHEA:15101]

Pathway: L-lysine biosynthesis via DAP pathway (amino-acid biosynthesis) in Chromobacterium paludis.
